Organism: Xanthomonas campestris pv. campestris str. ATCC 33913. Proteins placed by automatic annotation (unreviewed entries).

Sub-pathway: L-homoserine from L-aspartate
Step 1 of 3: aspartate kinase (EC 2.7.2.4); homoserine dehydrogenase (EC 1.1.1.3). Genes: metL (XCC1800, Q8P9Q1)
  L-aspartate + ATP = 4-phospho-L-aspartate + ADP [RHEA:23776]
  L-homoserine + NAD(+) = L-aspartate 4-semialdehyde + NADH + H(+) [RHEA:15757]
  L-homoserine + NADP(+) = L-aspartate 4-semialdehyde + NADPH + H(+) [RHEA:15761]
Step 2 of 3: aspartate-semialdehyde dehydrogenase (EC 1.2.1.11). Genes: asd (XCC2549, Q8P7R2)
  L-aspartate 4-semialdehyde + phosphate + NADP(+) = 4-phospho-L-aspartate + NADPH + H(+) [RHEA:24284]
Step 3 of 3: homoserine dehydrogenase (EC 1.1.1.3). Genes: XCC2855 (Q8P6W0)
  L-homoserine + NAD(+) = L-aspartate 4-semialdehyde + NADH + H(+) [RHEA:15757]
  L-homoserine + NADP(+) = L-aspartate 4-semialdehyde + NADPH + H(+) [RHEA:15761]

Sub-pathway: L-methionine from L-homocysteine (MetH route)
Step 1 of 1: methionine synthase (EC 2.1.1.13). Genes: metH2 (XCC1511, Q8PAH2)
  (6S)-5-methyl-5,6,7,8-tetrahydrofolate + L-homocysteine = (6S)-5,6,7,8-tetrahydrofolate + L-methionine [RHEA:11172]

Not placed at a step:
Other members. Genes: lysA (XCC2741, Q8P772)

Pathway: L-methionine biosynthesis via de novo pathway (amino-acid biosynthesis) in Xanthomonas campestris pv. campestris str. ATCC 33913.
